Organism: Cellulosimicrobium protaetiae. Proteins placed by automatic annotation (unreviewed entries).

Other members. Genes: lspA (FIC82_013310, A0A6M5UI80)

Pathway: lipoprotein biosynthesis (signal peptide cleavage) (protein modification) in Cellulosimicrobium protaetiae.
